Lipooligosaccharide biosynthesis in Pandoraea eparura

Class: Bacterial outer membrane biogenesis. Proteins placed by automatic annotation (unreviewed entries).

Other members. Genes: PEP31012_03143 (A0A5E4W967)
